Sphingolipid metabolism - Streptomyces violascens
KEGG pathway svio00600
Organism: Streptomyces violascens (Prokaryotes > Bacteria > Actinomycetota > Streptomyces)
Derived from the reference map by orthology, which does not show that the pathway is active here.
Class: Metabolism > Lipid metabolism

Reactions:
* Sphingosine 1-phosphate => Ethanolamine phosphate. Sphingosine 1-phosphate <=> Ethanolamine phosphate + Hexadecenal (R06516, EC 4.1.2.27). Catalysed by sphinganine-1-phosphate aldolase: HWN34_21750.
* Sphinganine 1-phosphate => Ethanolamine phosphate. Sphinganine 1-phosphate <=> Ethanolamine phosphate + Hexadecanal (R02464, EC 4.1.2.27). Catalysed by sphinganine-1-phosphate aldolase: HWN34_21750.
* Gangliotriaosylceramide-II3 sulfate => Lactosylceramide sulfate. Gangliotriaosylceramide-II3 sulfate + H2O <=> Lactosylceramide sulfate + N-Acetyl-D-galactosamine (R12963, EC 3.2.1.52). Catalysed by hexosaminidase: HWN34_09850, HWN34_19925.
* GM4 => Galactosylceramide. Galactosylceramide + N-Acetylneuraminate <=> GM4 + H2O (R04018, EC 3.2.1.18). Catalysed by sialidase-1: HWN34_28960.
* Globoside => alpha-D-Galactosyl-(1->4)-beta-D-galactosyl-(1->4)-beta-D-glucosyl-(1<->1)-ceramide. alpha-D-Galactosyl-(1->4)-beta-D-galactosyl-(1->4)-beta-D-glucosyl-(1<->1)-ceramide + N-Acetyl-D-galactosamine <=> Globoside + H2O (R04184, EC 3.2.1.52). Catalysed by hexosaminidase: HWN34_09850, HWN34_19925.
* N-Acetyl-D-galactosaminyl-(N-acetylneuraminyl)-D-galactosyl-D-glucosylceramide => GM3. N-Acetyl-D-galactosaminyl-(N-acetylneuraminyl)-D-galactosyl-D-glucosylceramide + H2O <=> GM3 + N-Acetyl-D-galactosamine (R04586, EC 3.2.1.52). Catalysed by hexosaminidase: HWN34_09850, HWN34_19925.
* GM3 => Lactosylceramide. Lactosylceramide + N-Acetylneuraminate <=> GM3 + H2O (R03491, EC 3.2.1.18). Catalysed by sialidase-1: HWN34_28960.
* GA2 => Lactosylceramide. GA2 + H2O <=> Lactosylceramide + N-Acetyl-D-galactosamine (R03492, EC 3.2.1.52). Catalysed by hexosaminidase: HWN34_09850, HWN34_19925.

Compounds on the reference map, across all species:
L-Serine; Palmitoyl-CoA; N-Acylsphingosine; Sphingosine; Ethanolamine phosphate; Sphingomyelin; Sphinganine; Sphinganine 1-phosphate; Glucosylceramide; Lactosylceramide; Psychosine; Galactosylceramide; 3-Dehydrosphinganine; Ceramide 1-phosphate; D-Glucosylsphingosine; Globoside; Lactosylceramide sulfate; Sphingosyl-phosphocholine; GM3; alpha-D-Galactosyl-(1->4)-beta-D-galactosyl-(1->4)-beta-D-glucosyl-(1<->1)-ceramide; N-Acetyl-D-galactosaminyl-(N-acetylneuraminyl)-D-galactosyl-D-glucosylceramide; D-Galactosyl-N-acetyl-D-galactosaminyl-(N-acetylneuraminyl)-D-galactosyl-D-glucosylceramide; Ceramide 2-aminoethylphosphonate; Ceramide phosphoethanolamine; Sphingosine 1-phosphate; Sulfatide; Digalactosylceramide; Digalactosylceramide sulfate; GM4; GA2; GA1; Dihydroceramide; Phytosphingosine; Phytoceramide; Gangliotriaosylceramide-II3 sulfate

Related pathways:
* Glycine, serine and threonine metabolism
